Path2Models BMID000000141556: Isoquinoline alkaloid biosynthesis
Organism: Bradyrhizobium sp. S23321
3 reactions and 7 genes.
The model assigns no subsystems; reactions are grouped by the KEGG pathway of their KEGG reaction, so a group may be only a fragment of its pathway. Arrows are two-way because the pipeline did not curate directions.

1. 4-(2-Aminoethyl)-1,2-benzenediol:oxygen oxidoreductase(deaminating)(flavin-containing) (MNXR222_i), EC 1.4.3.21, 1.4.3.4, 1.4.3.6, 1.4.9.2
   H2O + dopamine + dioxygen <=> 3,4-dihydroxyphenylacetaldehyde + NH4(+) + hydrogen peroxide  (intracellular)
   Genes: S23_02900 or S23_36690 or S23_45520

2. L-Tyrosine:oxygen oxidoreductase (deaminating) (MNXR14134_i), EC 1.4.3.2
   H(+) + H2O + dioxygen + L-tyrosine zwitterion <=> H(+) + NH4(+) + 3-(4-hydroxyphenyl)pyruvate + hydrogen peroxide  (intracellular)
   Genes: S23_14620 or S23_20680 or S23_60300 or S23_63960

3. L-tyrosine:2-oxoglutarate aminotransferase (MNXR32524_i), EC 2.6.1.1, 2.6.1.5, 2.6.1.57, 2.6.1.9
   2-oxoglutarate + L-tyrosine zwitterion <=> 3-(4-hydroxyphenyl)pyruvate + L-glutamate  (intracellular)
   Genes: S23_14620 or S23_60300 or S23_20680 or S23_63960

Genes: S23_02900, S23_36690, S23_45520, S23_14620, S23_60300, S23_20680, S23_63960